Taurine and hypotaurine metabolism in Brettanomyces bruxellensis
Subsystem of Dekkera_bruxellensis (Yeast-Species-GEMs, originalModels), a genome-scale metabolic model of Brettanomyces bruxellensis. It holds 3 reactions and 3 genes.

1. g-glutamyltransferase, EC 2.3.2.2, 3.4.19.13
   glutathione + L-alanine -> L-cysteinylglycine + L-gamma-glutamyl-L-alanine  (cytoplasm)
   Genes: ECM38
   MetaNetX MNXR100451

2. glutamate decarboxylase, EC 4.1.1.15
   H+ + L-glutamate -> CO2 + gamma-aminobutyrate  (cytoplasm)
   Genes: GAD1
   KEGG R00261; MetaNetX MNXR95942

3. glutamate dehydrogenase (NAD), EC 1.4.1.2
   H2O + L-glutamate + NAD -> 2-oxoglutarate + ammonium + H+ + NADH  (cytoplasm)
   Genes: GDH2
   MetaNetX MNXR100085

Genes: ECM38, GAD1, GDH2